One subsystem of AGORA2 Streptococcus sanguinis SK1057, a genome-scale metabolic model of Streptococcus sanguinis SK1057, version 2.01: 14 reactions and 17 genes.

1. 5aizc decarboxylase, EC 4.1.1.21
   5-amino-1-(5-phospho-D-ribosyl)imidazole-4-carboxylate + H+ → 5-amino-1-(5-phospho-D-ribosyl)imidazole + CO2  (cytosol)
   Genes: (HMPREF9394_RS10335 and HMPREF9394_RS10340) or HMPREF9394_RS10335 or HMPREF9394_RS10340

2. 5-Hydroxyisourate amidohydrolase
   5-Hydroxyisourate + H2O ⇌ 5-Hydroxy-2-oxo-4-ureido-2,5-dihydro-1H-imidazole-5-carboxylate + H+  (cytosol)
   Genes: WP_004186790.1 or HMPREF9394_RS05180

3. adenosine hydrolase, EC 3.2.2.8
   Adenosine + H2O → Adenine + D-ribose  (cytosol)
   Genes: WP_004187604.1

4. Purine-Nucleoside Phosphorylase (Deoxyadenosine), EC 2.4.2.1
   2-deoxyadenosine + phosphate ⇌ 2-Deoxy-D-ribose 1-phosphate + Adenine  (cytosol)
   Genes: (HMPREF9394_RS05250 or HMPREF9394_RS05245) or (WP_004186761.1 or WP_004186762.1)

5. Purine-Nucleoside Phosphorylase (Deoxyguanosine), EC 2.4.2.1, 2.4.2.4
   Deoxyguanosine + phosphate ⇌ 2-Deoxy-D-ribose 1-phosphate + Guanine  (cytosol)
   Genes: (HMPREF9394_RS05245 or HMPREF9394_RS05250) or (WP_004186761.1 or WP_004186762.1)

6. Purine-Nucleoside Phosphorylase (Deoxyinosine), EC 2.4.2.1, 2.4.2.4
   Deoxyinosine + phosphate ⇌ 2-Deoxy-D-ribose 1-phosphate + Hypoxanthine  (cytosol)
   Genes: (HMPREF9394_RS05250 or HMPREF9394_RS05245) or (WP_004186762.1 or WP_004186761.1)

7. Purine-Nucleoside Phosphorylase (Inosine), EC 2.4.2.1, 2.4.2.15
   Inosine + phosphate ⇌ Hypoxanthine + alpha-D-Ribose 1-phosphate  (cytosol)
   Genes: (HMPREF9394_RS05250 or HMPREF9394_RS05245) or (WP_004186762.1 or WP_004186761.1)

8. Purine nucleoside:orthophosphate ribosyltransferase
   Nebularine + phosphate ⇌ Purine + alpha-D-Ribose 1-phosphate  (cytosol)
   Genes: WP_004186762.1 or WP_004186761.1

9. Purine-Nucleoside Phosphorylase (Guanosine), EC 2.4.2.1, 2.4.2.15
   Guanosine + phosphate ⇌ Guanine + alpha-D-Ribose 1-phosphate  (cytosol)
   Genes: (HMPREF9394_RS05245 or HMPREF9394_RS05250) or (WP_004186762.1 or WP_004186761.1)

10. Urate-3-ribonucleoside:orthophosphate D-ribosyltransferase
   phosphate + Urate-3-ribonucleoside ⇌ alpha-D-Ribose 1-phosphate + Urate  (cytosol)
   Genes: HMPREF9394_RS04215 or WP_004187130.1

11. Allantoate amidinohydrolase, EC 3.5.3.4
   allantoate + H2O ⇌ (-)-Ureidoglycolate + Urea  (cytosol)
   Genes: WP_004188645.1

12. 5-Nucleotidase (IMP), EC 3.1.3.5, 3.1.3.99
   H2O + IMP → Inosine + phosphate  (cytosol)
   Genes: HMPREF9394_RS05175

13. xanthine phosphoribosyltransferase, EC 2.4.2.22, 2.4.2.8
   5-Phospho-alpha-D-ribose 1-diphosphate + Xanthine → Diphosphate + Xanthosine 5-phosphate  (cytosol)
   Genes: 888821.3.1325.peg

14. Xanthine phosphoribosyltransferase, reversible, EC 2.4.2.22, 2.4.2.8
   Diphosphate + Xanthosine 5-phosphate ⇌ 5-Phospho-alpha-D-ribose 1-diphosphate + Xanthine  (cytosol)
   Genes: HMPREF9394_RS10495 or (HMPREF9394_RS04685 or WP_004186973.1)

Genes: HMPREF9394_RS10335, HMPREF9394_RS10340, WP_004186790.1, HMPREF9394_RS05180, WP_004187604.1, WP_004188645.1, HMPREF9394_RS05175, WP_004186762.1, WP_004186761.1, HMPREF9394_RS05250, HMPREF9394_RS05245, HMPREF9394_RS04215, WP_004187130.1, 888821.3.1325.peg, HMPREF9394_RS10495, HMPREF9394_RS04685, WP_004186973.1

Subsystem: Purine catabolism